Lipoprotein biosynthesis (diacylglyceryl transfer) in Neisseria musculi

Class: Protein modification. Proteins placed by automatic annotation (unreviewed entries).

Member: phosphatidylglycerol--prolipoprotein diacylglyceryl transferase (EC 2.5.1.145). Genes: lgt (H7A79_2463, A0A7H1M912)
  L-cysteinyl-[prolipoprotein] + a 1,2-diacyl-sn-glycero-3-phospho-(1'-sn-glycerol) = an S-1,2-diacyl-sn-glyceryl-L-cysteinyl-[prolipoprotein] + sn-glycerol 1-phosphate + H(+) [RHEA:56712]
